Purine salvage in Streptococcus thermophilus JIM 8232

Genome GCF_000253395.1 (Bacilli); 4 of 5 orthologous groups present.

- DeoD, Purine-nucleoside phosphorylase (COG0813; EC 2.4.2.1): STH8232_RS05605 (WP_014621642.1, 236 aa)
  (1) a purine D-ribonucleoside + phosphate = a purine nucleobase + alpha-D-ribose 1-phosphate. (2) a purine 2'-deoxy-D-ribonucleoside + phosphate = a purine nucleobase + 2-deoxy-alpha-D-ribose 1-phosphate
- XapA, Purine nucleoside phosphorylase (COG0005; EC 2.4.2.1): STH8232_RS05625 (WP_011681179.1, 269 aa)
  (1) a purine D-ribonucleoside + phosphate = a purine nucleobase + alpha-D-ribose 1-phosphate. (2) a purine 2'-deoxy-D-ribonucleoside + phosphate = a purine nucleobase + 2-deoxy-alpha-D-ribose 1-phosphate
- Apt, Adenine/guanine phosphoribosyltransferases (COG0503; EC 2.4.2.7): STH8232_RS06165 (WP_002947203.1, 172 aa), STH8232_RS08860 (WP_011681650.1, 274 aa)
  AMP + diphosphate = 5-phospho-alpha-D-ribose 1-diphosphate + adenine
- HptA, Hypoxanthine-guanine phosphoribosyltransferase (COG0634; EC 2.4.2.8): STH8232_RS00060 (WP_002948598.1, 180 aa)
  IMP + diphosphate = hypoxanthine + 5-phospho-alpha-D-ribose 1-diphosphate
Not found in this genome: Hpt1 (COG2236)
